Fatty acid biosynthesis in Pseudomonas wadenswilerensis

Class: Lipid metabolism. Proteins placed by automatic annotation (unreviewed entries).

Member: enoyl-[acyl-carrier-protein] reductase (NADH) (EC 1.3.1.9); trans-2-enoyl-CoA reductase (NAD(+)) (EC 1.3.1.44). Genes: fabV (CCOS864_04709, A0A380T6Q6)
  a 2,3-saturated acyl-[ACP] + NAD(+) = a (2E)-enoyl-[ACP] + NADH + H(+) [RHEA:10240]
  a 2,3-saturated acyl-CoA + NAD(+) = a (2E)-enoyl-CoA + NADH + H(+) [RHEA:18177]
Member: 3-hydroxyacyl-[acyl-carrier-protein] dehydratase (EC 4.2.1.59); trans-2-decenoyl-[acyl-carrier-protein] isomerase (EC 5.3.3.14). Genes: fabA (CCOS864_03803, A0A380T240)
  a (3R)-hydroxyacyl-[ACP] = a (2E)-enoyl-[ACP] + H2O [RHEA:13097]
  (3R)-hydroxydecanoyl-[ACP] = (2E)-decenoyl-[ACP] + H2O [RHEA:41860]
  (2E)-decenoyl-[ACP] = (3Z)-decenoyl-[ACP] [RHEA:23568]
Member: 3-oxoacyl-[acyl-carrier-protein] reductase (EC 1.1.1.100). Genes: fabG (CCOS864_01698, A0A380SXD9)
  a (3R)-hydroxyacyl-[ACP] + NADP(+) = a 3-oxoacyl-[ACP] + NADPH + H(+) [RHEA:17397]
Member: beta-ketoacyl-[acyl-carrier-protein] synthase I (EC 2.3.1.41). Genes: fabB (CCOS864_03804, A0A380T2V0)
  a fatty acyl-[ACP] + malonyl-[ACP] + H(+) = a 3-oxoacyl-[ACP] + holo-[ACP] + CO2 [RHEA:22836]
  (3Z)-decenoyl-[ACP] + malonyl-[ACP] + H(+) = 3-oxo-(5Z)-dodecenoyl-[ACP] + holo-[ACP] + CO2 [RHEA:54940]
Member: beta-ketoacyl-[acyl-carrier-protein] synthase I (EC 2.3.1.41); beta-ketoacyl-[acyl-carrier-protein] synthase II (EC 2.3.1.179). Genes: fabF (CCOS864_01700, A0A380SYE4)
  a fatty acyl-[ACP] + malonyl-[ACP] + H(+) = a 3-oxoacyl-[ACP] + holo-[ACP] + CO2 [RHEA:22836]
  (9Z)-hexadecenoyl-[ACP] + malonyl-[ACP] + H(+) = 3-oxo-(11Z)-octadecenoyl-[ACP] + holo-[ACP] + CO2 [RHEA:55040]
Other members. Genes: acpP (CCOS864_01699, A0A380SWY8), fabF (CCOS864_05231, A0A380T7F5), accB (CCOS864_04941, A0A380T7G7), CCOS864_05228 (A0A380T8A2)
